alpha-Linolenic acid metabolism - Dipodomys spectabilis (banner-tailed kangaroo rat)
KEGG pathway dsp00592
Organism: Dipodomys spectabilis (banner-tailed kangaroo rat) (Eukaryotes > Animals > Mammals > Rodents)
Derived from the reference map by orthology, which does not show that the pathway is active here.
Class: Metabolism > Lipid metabolism

Reactions:
* OPC8-CoA => trans-2-Enoyl-OPC8-CoA. OPC8-CoA + FAD <=> trans-2-Enoyl-OPC8-CoA + FADH2 (R07888, EC 1.3.3.6). Catalysed by acyl-CoA oxidase: Acox3 (122102148), Acox1 (122128342).
* 3-Oxo-OPC8-CoA => OPC6-CoA. OPC6-CoA + Acetyl-CoA <=> CoA + 3-Oxo-OPC8-CoA (R07891, EC 2.3.1.16). Catalysed by acetyl-CoA acyltransferase 1: Acaa1 (122096747), 122096765.
* OPC6-CoA => trans-2-Enoyl-OPC6-CoA. OPC6-CoA + FAD <=> trans-2-Enoyl-OPC6-CoA + FADH2 (R07892, EC 1.3.3.6). Catalysed by acyl-CoA oxidase: Acox3, Acox1.
* 3-Oxo-OPC6-CoA => OPC4-CoA. OPC4-CoA + Acetyl-CoA <=> CoA + 3-Oxo-OPC6-CoA (R07895, EC 2.3.1.16). Catalysed by acetyl-CoA acyltransferase 1: Acaa1, 122096765.
* OPC4-CoA => trans-2-Enoyl-OPC4-CoA. OPC4-CoA + FAD <=> trans-2-Enoyl-OPC4-CoA + FADH2 (R07896, EC 1.3.3.6). Catalysed by acyl-CoA oxidase: Acox3, Acox1.
* 3-Oxo-OPC4-CoA => (+)-7-Isojasmonic acid CoA. (+)-7-Isojasmonic acid CoA + Acetyl-CoA <=> CoA + 3-Oxo-OPC4-CoA (R07899, EC 2.3.1.16). Catalysed by acetyl-CoA acyltransferase 1: Acaa1, 122096765.
* (9Z,12Z,15Z)-Octadecatrienoic acid => Stearidonic acid. (9Z,12Z,15Z)-Octadecatrienoic acid + Reduced acceptor + Oxygen <=> Stearidonic acid + Acceptor + 2 H2O (R07861, EC 1.14.19.-). Catalysed by acyl-CoA 6-desaturase (Delta-6 desaturase): Fads2 (122104886).
* Phosphatidylcholine => (9Z,12Z,15Z)-Octadecatrienoic acid. Phosphatidylcholine + H2O <=> 1-Acyl-sn-glycero-3-phosphocholine + (9Z,12Z,15Z)-Octadecatrienoic acid (R07859, EC 3.1.1.4). Catalysed by secretory phospholipase A2: Pla2g3 (122095888), Pla2g1b (122099052), Pla2g2d (122115232), Pla2g2a (122115288), Pla2g5 (122115300), Pla2g2c (122115334), Pla2g2f (122115335), Pla2g2e (122115336), Pla2g12b (122116562), 122123709, Pla2g12a (122127155); phospholipase B1, membrane-associated: Plb1 (122122449); cytosolic phospholipase A2: Pla2g4a (122103830), Pla2g4e (122114427), Pla2g4f (122114429), 122114610, Pla2g4d (122114616), Pla2g4c (122125680); calcium-independent phospholipase A2: Pla2g6 (122119146); HRAS-like suppressor 3: 122105326.
* Phosphatidylcholine => (9Z,12Z,15Z)-Octadecatrienoic acid. Phosphatidylcholine + H2O <=> 2-Acyl-sn-glycero-3-phosphocholine + (9Z,12Z,15Z)-Octadecatrienoic acid (R07860, EC 3.1.1.32). Catalysed by HRAS-like suppressor 3: 122105326.
